L-valine degradation in Streptomyces aquilus

Class: Amino-acid degradation. Proteins placed by automatic annotation (unreviewed entries).

Member: valine dehydrogenase (NAD(+)) (EC 1.4.1.23). Genes: EJC51_23855 (A0A3S9I3C8), EJC51_42660 (A0A3S9ICX0)
  L-valine + NAD(+) + H2O = 3-methyl-2-oxobutanoate + NH4(+) + NADH + H(+) [RHEA:30763]
